Nitrate reduction (assimilation) in Aspergillus hiratsukae

Class: Nitrogen metabolism. Proteins placed by automatic annotation (unreviewed entries).

Member: nitrite reductase [NAD(P)H] (EC 1.7.1.4); nitrite reductase (NADH) (EC 1.7.1.15). Genes: CNMCM5793_003037 (A0A8H6NZZ6)
  NH4(+) + 3 NAD(+) + 2 H2O = nitrite + 3 NADH + 5 H(+) [RHEA:24628]
  NH4(+) + 3 NADP(+) + 2 H2O = nitrite + 3 NADPH + 5 H(+) [RHEA:24632]
